Protein biosynthesis > ribosome biogenesis > large ribosomal subunit (LSU) > LSU processome
Setaria viridis, MapMan bin assignment (PLAZA 5.0)

Identifier: 17.1.2.2
Parent bin: Protein biosynthesis > ribosome biogenesis > large ribosomal subunit (LSU)
Child terms with annotated genes: Protein biosynthesis > ribosome biogenesis > large ribosomal subunit (LSU) > LSU processome > pre-60S ribosomal subunit nuclear assembly (27); Protein biosynthesis > ribosome biogenesis > large ribosomal subunit (LSU) > LSU processome > pre-60S ribosomal subunit nuclear export (11); Protein biosynthesis > ribosome biogenesis > large ribosomal subunit (LSU) > LSU processome > 60S ribosomal subunit cytoplasmic maturation (12)

Protein biosynthesis > ribosome biogenesis > large ribosomal subunit (LSU) > LSU processome > pre-60S ribosomal subunit nuclear assembly (27):
LOC117833489, LOC117836406, LOC117837425, LOC117838017, LOC117839055, LOC117839087, LOC117839931, LOC117841036, LOC117842010, LOC117843358, LOC117843922, LOC117844284, LOC117846355, LOC117846372, LOC117847833, LOC117848091, LOC117848238, LOC117848322, LOC117849500, LOC117850980, LOC117852151, LOC117852911, LOC117858245, LOC117861125, LOC117864351,
Sevir.5G212200, Sevir.6G148200

Protein biosynthesis > ribosome biogenesis > large ribosomal subunit (LSU) > LSU processome > pre-60S ribosomal subunit nuclear export (11):
- LOC117837107 (nucleolar complex-associated protein 3)
- LOC117837215 (midasin)
- LOC117838377 (uncharacterized LOC117838377)
- LOC117839031 (nucleolar complex protein 2 homolog)
- LOC117843947 (protein SLOW WALKER 2)
- LOC117848498 (ERBB-3 BINDING PROTEIN 1)
- LOC117853056 (protein REBELOTE)
- LOC117858919 (uncharacterized LOC117858919)
- LOC117862261 (uncharacterized LOC117862261)
- LOC117865434 (uncharacterized LOC117865434)
- LOC117866309 (uncharacterized LOC117866309)

Protein biosynthesis > ribosome biogenesis > large ribosomal subunit (LSU) > LSU processome > 60S ribosomal subunit cytoplasmic maturation (12):
LOC117852754 LOC117861407 LOC117836220 LOC117847014 LOC117857253 LOC117853344 LOC140220064 LOC140221750 LOC117844993 LOC117838384 LOC117835071 LOC117847838
